Organism: Drosophila hydei. Proteins placed by automatic annotation (unreviewed entries).

Member: glutamate synthase (NADH) (EC 1.4.1.14). Genes: LOC111605684 (A0A6J1ML07)
  2 L-glutamate + NAD(+) = L-glutamine + 2-oxoglutarate + NADH + H(+) [RHEA:13753]

Pathway: nitrogen metabolism (energy metabolism) in Drosophila hydei.
